One subsystem of AGORA2 Ruminococcus albus 8, a genome-scale metabolic model of Ruminococcus albus 8, version 2.01: 11 reactions and 9 genes.

1. 5aizc decarboxylase, EC 4.1.1.21
   5-amino-1-(5-phospho-D-ribosyl)imidazole-4-carboxylate + H+ -> 5-amino-1-(5-phospho-D-ribosyl)imidazole + CO2  (cytosol)
   Genes: (CUS_RS11870 and unknown gene) or CUS_RS11870

2. 5-Hydroxyisourate amidohydrolase
   5-Hydroxyisourate + H2O <-> 5-Hydroxy-2-oxo-4-ureido-2,5-dihydro-1H-imidazole-5-carboxylate + H+  (cytosol)
   Genes: CUS_RS16960 or WP_002852894.1

3. Adenosine Deaminase, EC 3.5.4.4
   Adenosine + H2O + H+ -> Inosine + Ammonium  (cytosol)
   Genes: CUS_RS08310 or WP_002849425.1

4. Purine-Nucleoside Phosphorylase (Inosine), EC 2.4.2.1, 2.4.2.15
   Inosine + phosphate <-> Hypoxanthine + alpha-D-Ribose 1-phosphate  (cytosol)
   Genes: CUS_RS06070 or WP_002848195.1 or WP_002847644.1

5. Purine-Nucleoside Phosphorylase (Deoxyinosine), EC 2.4.2.1, 2.4.2.4
   Deoxyinosine + phosphate <-> 2-Deoxy-D-ribose 1-phosphate + Hypoxanthine  (cytosol)
   Genes: CUS_RS06070 or WP_002848195.1

6. Purine-Nucleoside Phosphorylase (Deoxyadenosine), EC 2.4.2.1
   2-deoxyadenosine + phosphate <-> 2-Deoxy-D-ribose 1-phosphate + Adenine  (cytosol)
   Genes: CUS_RS06070 or WP_002848195.1

7. Purine-Nucleoside Phosphorylase (Deoxyguanosine), EC 2.4.2.1, 2.4.2.4
   Deoxyguanosine + phosphate <-> 2-Deoxy-D-ribose 1-phosphate + Guanine  (cytosol)
   Genes: CUS_RS06070 or WP_002848195.1

8. Guanine Deaminase, EC 3.5.4.3
   Guanine + H2O + H+ -> Ammonium + Xanthine  (cytosol)
   Genes: WP_002849425.1 or CUS_RS08310

9. Xanthine phosphoribosyltransferase, reversible, EC 2.4.2.22, 2.4.2.8
   Diphosphate + Xanthosine 5-phosphate <-> 5-Phospho-alpha-D-ribose 1-diphosphate + Xanthine  (cytosol)
   Genes: CUS_RS09650

10. Purine-Nucleoside Phosphorylase (Guanosine), EC 2.4.2.1, 2.4.2.15
   Guanosine + phosphate <-> Guanine + alpha-D-Ribose 1-phosphate  (cytosol)
   Genes: CUS_RS06070 or WP_002848195.1 or WP_002847644.1

11. Purine nucleoside:orthophosphate ribosyltransferase
   Nebularine + phosphate <-> Purine + alpha-D-Ribose 1-phosphate  (cytosol)
   Genes: WP_002848195.1

Subsystem: Purine catabolism